GDP-L-fucose biosynthesis via de novo pathway in Adineta steineri

Class: Nucleotide-sugar biosynthesis. Proteins placed by automatic annotation (unreviewed entries).

Other members. Genes: QVE165_LOCUS26681 (A0A813UUI6), QVE165_LOCUS11632 (A0A814K4F7), QVE165_LOCUS24684 (A0A814V0Y7), QVE165_LOCUS53837 (A0A814ZXL0)
